Organism: Bordetella ansorpii. Proteins placed by automatic annotation (unreviewed entries).

Sub-pathway: IMP from 5-formamido-1-(5-phospho-D-ribosyl)imidazole-4-carboxamide
Step 1 of 1: IMP cyclohydrolase (EC 3.5.4.10); phosphoribosylaminoimidazolecarboxamide formyltransferase (EC 2.1.2.3). Genes: purH (SAMEA3906486_02351, A0A157SGY2)
  IMP + H2O = 5-formamido-1-(5-phospho-D-ribosyl)imidazole-4-carboxamide [RHEA:18445]
  (6R)-10-formyltetrahydrofolate + 5-amino-1-(5-phospho-beta-D-ribosyl)imidazole-4-carboxamide = 5-formamido-1-(5-phospho-D-ribosyl)imidazole-4-carboxamide + (6S)-5,6,7,8-tetrahydrofolate [RHEA:22192]

Sub-pathway: N(1)-(5-phospho-D-ribosyl)glycinamide from 5-phospho-alpha-D-ribose 1-diphosphate
Step 1 of 2: amidophosphoribosyltransferase (EC 2.4.2.14). Genes: purF (SAMEA3906486_03402, A0A157SLZ7)
  5-phospho-beta-D-ribosylamine + L-glutamate + diphosphate = 5-phospho-alpha-D-ribose 1-diphosphate + L-glutamine + H2O [RHEA:14905]
Step 2 of 2: phosphoribosylamine--glycine ligase (EC 6.3.4.13). Genes: purD (SAMEA3906486_04998, A0A157SUP0)
  5-phospho-beta-D-ribosylamine + glycine + ATP = N(1)-(5-phospho-beta-D-ribosyl)glycinamide + ADP + phosphate + H(+) [RHEA:17453]

Sub-pathway: N(2)-formyl-N(1)-(5-phospho-D-ribosyl)glycinamide from N(1)-(5-phospho-D-ribosyl)glycinamide (10-formyl THF route)
Step 1 of 1: phosphoribosylglycinamide formyltransferase 1 (EC 2.1.2.2). Genes: purN (SAMEA3906486_03787, A0A157SNI3)
  N(1)-(5-phospho-beta-D-ribosyl)glycinamide + (6R)-10-formyltetrahydrofolate = N(2)-formyl-N(1)-(5-phospho-beta-D-ribosyl)glycinamide + (6S)-5,6,7,8-tetrahydrofolate + H(+) [RHEA:15053]

Sub-pathway: N(2)-formyl-N(1)-(5-phospho-D-ribosyl)glycinamide from N(1)-(5-phospho-D-ribosyl)glycinamide (formate route)
Step 1 of 1: phosphoribosylglycinamide formyltransferase 2 (EC 6.3.1.21). Genes: purT (SAMEA3906486_03029, A0A157SIP8)
  N(1)-(5-phospho-beta-D-ribosyl)glycinamide + formate + ATP = N(2)-formyl-N(1)-(5-phospho-beta-D-ribosyl)glycinamide + ADP + phosphate + H(+) [RHEA:24829]

Sub-pathway: 5-amino-1-(5-phospho-D-ribosyl)imidazole from N(2)-formyl-N(1)-(5-phospho-D-ribosyl)glycinamide
Step 1 of 2: phosphoribosylformylglycinamidine synthase (EC 6.3.5.3). Genes: purL (SAMEA3906486_03709, A0A157SN66)
  N(2)-formyl-N(1)-(5-phospho-beta-D-ribosyl)glycinamide + L-glutamine + ATP + H2O = 2-formamido-N(1)-(5-O-phospho-beta-D-ribosyl)acetamidine + L-glutamate + ADP + phosphate + H(+) [RHEA:17129]
Step 2 of 2: phosphoribosylformylglycinamidine cyclo-ligase (EC 6.3.3.1). Genes: purG (SAMEA3906486_00569, A0A157S5Y7)
  2-formamido-N(1)-(5-O-phospho-beta-D-ribosyl)acetamidine + ATP = 5-amino-1-(5-phospho-beta-D-ribosyl)imidazole + ADP + phosphate + H(+) [RHEA:23032]

Sub-pathway: 5-amino-1-(5-phospho-D-ribosyl)imidazole-4-carboxylate from 5-amino-1-(5-phospho-D-ribosyl)imidazole (N5-CAIR route)
Step 1 of 2: 5-(carboxyamino)imidazole ribonucleotide synthase (EC 6.3.4.18). Genes: purK (SAMEA3906486_00394, A0A157S5E5)
  5-amino-1-(5-phospho-beta-D-ribosyl)imidazole + hydrogencarbonate + ATP = 5-carboxyamino-1-(5-phospho-D-ribosyl)imidazole + ADP + phosphate + 2 H(+) [RHEA:19317]
Step 2 of 2: 5-(carboxyamino)imidazole ribonucleotide mutase (EC 5.4.99.18). Genes: purE (SAMEA3906486_00395, A0A157S5I8)
  5-carboxyamino-1-(5-phospho-D-ribosyl)imidazole + H(+) = 5-amino-1-(5-phospho-D-ribosyl)imidazole-4-carboxylate [RHEA:13193]

Sub-pathway: 5-amino-1-(5-phospho-D-ribosyl)imidazole-4-carboxamide from 5-amino-1-(5-phospho-D-ribosyl)imidazole-4-carboxylate
Step 1 of 2: phosphoribosylaminoimidazolesuccinocarboxamide synthase (EC 6.3.2.6). Genes: purC (SAMEA3906486_00403, A0A157S5H6)
  5-amino-1-(5-phospho-D-ribosyl)imidazole-4-carboxylate + L-aspartate + ATP = (2S)-2-[5-amino-1-(5-phospho-beta-D-ribosyl)imidazole-4-carboxamido]succinate + ADP + phosphate + 2 H(+) [RHEA:22628]
Step 2 of 2: adenylosuccinate lyase (EC 4.3.2.2). Genes: purB (SAMEA3906486_05082, A0A157SV34)
  N(6)-(1,2-dicarboxyethyl)-AMP = fumarate + AMP [RHEA:16853]
  (2S)-2-[5-amino-1-(5-phospho-beta-D-ribosyl)imidazole-4-carboxamido]succinate = 5-amino-1-(5-phospho-beta-D-ribosyl)imidazole-4-carboxamide + fumarate [RHEA:23920]

Sub-pathway: formate from 10-formyl-5,6,7,8-tetrahydrofolate
Step 1 of 1: formyltetrahydrofolate deformylase (EC 3.5.1.10). Genes: purU (SAMEA3906486_00522, A0A157S5S4)
  (6R)-10-formyltetrahydrofolate + H2O = (6S)-5,6,7,8-tetrahydrofolate + formate + H(+) [RHEA:19833]

Pathway: IMP biosynthesis via de novo pathway (purine metabolism) in Bordetella ansorpii.
